EMBL GEMs Mycobacterium lacus DSM 44577: genome-scale metabolic model of Mycobacterium lacus DSM 44577
Built automatically with CarveMe from the RefSeq genome (Machado et al. 2018, PMID 30192979).

The model has 1317 reactions, 986 metabolites and 805 genes. Metabolites by compartment: cytosol 773, extracellular space 116, periplasm 97.
The model file names no subsystems; reactions are grouped by the subsystem or pathway that their identifiers have in BiGG, VMH, KEGG or MetaCyc, so a group may be only a fragment of its pathway.

Subsystems (reactions, genes):
- Cofactor and Prosthetic Group Biosynthesis: 123, 107
- Exchange and demand reactions: 117, 0
- Cell Envelope Biosynthesis: 92, 44
- Glycerophospholipid metabolism: 78, 21
- Alternate Carbon Metabolism: 78, 69
- Nucleotide Salvage Pathway: 70, 48
- Transport: 66, 45
- Transport, Inner Membrane: 64, 14
- Membrane Lipid Metabolism: 42, 34
- Transport, Outer Membrane Porin: 41, 1
- Arginine and proline metabolism: 30, 27
- Transport, extracellular: 27, 13
- Purine and Pyrimidine Biosynthesis: 21, 23
- Glycolysis / Gluconeogenesis: 21, 27
- Membrane Metabolism: 20, 9
- Tyrosine, Tryptophan, and Phenylalanine Metabolism: 20, 18
- Inorganic Ion Transport and Metabolism: 20, 16
- Oxidative Phosphorylation: 18, 42
- Methionine Metabolism: 17, 15
- Fatty Acid Metabolism: 17, 13
- Reactions with no subsystem: 16, 11
- Citric Acid Cycle: 15, 25
- Valine, leucine, and isoleucine metabolism: 14, 14
- Folate Metabolism: 13, 11
- Threonine and Lysine Metabolism: 12, 16
- Pyruvate metabolism: 11, 10
- Histidine metabolism: 10, 12
- Cysteine Metabolism: 9, 17
- Redox Metabolism: 9, 11
- Glycine and Serine Metabolism: 9, 11
- Pentose phosphate pathway: 8, 8
- Anaplerotic Reactions: 8, 8
- Nitrogen metabolism: 7, 8
- PHAs Metabolism: 6, 1
- Vitamins and Cofactor Biosynthesis: 6, 4
- Alanine and Aspartate Metabolism: 6, 9
- Lysine metabolism: 6, 4
- Fatty acid activation: 6, 8
- Aromatic Compounds Degradation, B Ketoadipate pathway: 5, 3
- Lipids: 5, 5
- TCA cycle: 5, 11
- Other Amino Acid Metabolism: 5, 3
- Sulfur metabolism: 4, 4
- Aromatic Compound degradation: 4, 1
- Polyprenyl Metabolism: 4, 1
- Transport, Outer Membrane: 4, 1
- Valine, leucine and isoleucine degradation: 4, 4
- Glutamate metabolism: 4, 8
- Energy Metabolism: 4, 4
- Lipopolysaccharide Biosynthesis / Recycling: 4, 0
- Fatty Acid Degradation: 3, 9
- Riboflavin metabolism: 3, 4
- Amino Acid Metabolism: 3, 5
- Carbohydrates and related molecules: 3, 1
- Methylglyoxal Metabolism: 3, 5
- Putative Transporters: 3, 0
- Membrane bioenergetics: 3, 2
- Galactose metabolism: 3, 0
- Central Metabolism: 3, 5
- Propanoate metabolism: 2, 10
- Purine synthesis: 2, 1
- Glycerolipid metabolism: 2, 3
- Purine metabolism: 2, 1
- Glycine, serine and threonine metabolism: 2, 1
- Alternate Carbon and Nitrogen source, Amines and Polyamines Metabolism: 2, 1
- Starch and sucrose metabolism: 2, 2
- Butanoate metabolism: 2, 4
- Nucleotide Metabolism: 2, 2
- Phosphate and sulfur: 2, 1
- Glucan Metabolism: 2, 1
- Glyoxylate and dicarboxylate metabolism: 2, 4
- Fructose and mannose metabolism: 2, 2
- Sugar Metabolism: 2, 2
- NAD Metabolism: 2, 1
- Biomass and maintenance functions: 2, 3
- Gluconeogenesis: 2, 5
- Phenylalanine metabolism: 2, 1
- Respiration: 2, 2
- Cofactor Metabolism: 2, 2
- Xylan Metabolism: 2, 1
- Benzoate degradation: 1, 4
- Urea cycle and metabolism of amino groups: 1, 1
- Aminosugars metabolism: 1, 1
- Transport of unknown mechanism: 1, 0
- Thiamine metabolism: 1, 1
- IMP Biosynthesis: 1, 3
- Murein Recycling: 1, 2
- Stickland Reaction: 1, 0
- Ubiquinone Biosynthesis: 1, 1
- beta-Alanine metabolism: 1, 0
- Cellulose Metabolism: 1, 0
- Other function: 1, 1
- Methanogenesis: 1, 3
- Pyrimidine metabolism: 1, 1
- Folate biosynthesis: 1, 0
- UTP/CTP de novo Synthesis: 1, 1
- Methane metabolism: 1, 2
- Respiratory chain: 1, 2
- One carbon pool by folate: 1, 1
- Glyoxylate Metabolism: 1, 1
- Calvin cycle/Pentose phosphate pathway: 1, 0
- Tyrosine metabolism: 1, 2
- Glycine, serine, alanine, and threonine metabolism: 1, 1
- Laminarine Metabolism: 1, 1
- Inositol phosphate metabolism: 1, 2
- 1 2 Propanediol Catabolism: 1, 1
- Inositol Metabolism: 1, 1
- Wood Ljungadhl Pathway: 1, 0
- Nicotinate and nicotinamide metabolism: 1, 1
- Channel-type facilitator: 1, 3
- Other: 1, 0
- Nitrite metabolism: 1, 1
- Glutathione metabolism: 1, 1
- CoA Biosynthesis: 1, 1
- Vitamin B6 metabolism: 1, 2
- Pyridoxine Metabolism: 1, 1
- Amino acids and related molecules: 1, 0
- Nucleotides: 1, 2
- Secondary transporters: 1, 0
- Oxidoreduction of electron transfer metabolites: 1, 1
- Cofactor and Prosthetic Group Metabolism: 1, 4
- Tryptophan metabolism: 1, 1
- UREA CYCLE: 1, 3

Biomass reaction Biomass reaction: 0.000215957 10-Formyltetrahydrofolate + 0.497466 L-Alanine + 0.000215957 S-Adenosyl-L-methionine + 0.286451 L-Arginine + 0.233442 L-Asparagine + 0.233442 L-Aspartate + 52.4155 ATP + 0.00504062 Calcium + 0.00504062 Chloride + 0.000557809 Coenzyme A + 9.68419e-05 Co2+ + 0.129292 CTP + 0.000686609 Cu2+ + 0.0886878 L-Cysteine + 0.0253397 DATP + 0.0261638 DCTP + 0.0261638 DGTP + 0.0253397 DTTP + 0.000215957 Flavin adenine dinucleotide oxidized + 0.00650293 Fe2+ + 0.00756142 Fe3+ + 0.254849 L-Glutamine + 0.254849 L-Glutamate + 0.59329 Glycine + 0.208303 GTP + 47.0666 H2O + 0.0917461 L-Histidine + 0.281354 L-Isoleucine + 0.189029 Potassium + 0.436303 L-Leucine + 0.332324 L-Lysine + 0.148832 L-Methionine + 0.00840103 Magnesium + 0.000215957 5,10-Methylenetetrahydrofolate + 0.000669178 Mn2+ + 9.68419e-05 Menaquinol 8 + 0.00177318 Nicotinamide adenine dinucleotide + 0.000432883 Nicotinamide adenine dinucleotide phosphate + 0.179414 L-Phenylalanine + 0.214074 L-Proline + 0.000215957 Pyridoxal 5'-phosphate + 0.000215957 Riboflavin + 0.208977 L-Serine + 0.004201 Sulfate + 0.000215957 5,6,7,8-Tetrahydrofolate + 0.000215957 Thiamine diphosphate + 0.245675 L-Threonine + 0.0550478 L-Tryptophan + 0.133541 L-Tyrosine + 0.0968419 Undecaprenyl-diphospho-N-acetylmuramoyl-(N-acetylglucosamine)-L-ala-D-glu-meso-2,6-diaminopimeloyl-D-ala-D-ala + 0.139553 UTP + 0.409798 L-Valine + 0.000330231 Zinc => 52.2462 ADP + 52.2462 H+ + 52.242 Phosphate + 0.749462 Diphosphate